Arginine and proline metabolism in Azospirillum sp. (strain B510)
Subsystem of Path2Models BMID000000141820, a genome-scale metabolic model of Azospirillum sp. (strain B510). It holds 62 reactions and 126 genes.
The model assigns no subsystems; reactions are grouped by the KEGG pathway of their KEGG reaction, so a group may be only a fragment of its pathway. Arrows are two-way because the pipeline did not curate directions.

1. 2-(Nomega-L-arginino)succinate arginine-lyase (fumarate-forming), EC 4.3.2.1
   L-argininium(1+) + fumarate(2-) <=> (N(omega)-L-arginino)succinate(1-)  (intracellular)
   Genes: AZL_d01140 or MetaCyc_GBYD_5396_MONOMER

2. L-Citrulline:L-aspartate ligase (AMP-forming), EC 6.3.4.5
   H(+) + diphosphate(3-) + AMP + (N(omega)-L-arginino)succinate(1-) <=> L-citrulline zwitterion + ATP + L-aspartate(1-)  (intracellular)
   Genes: AZL_002110 or MetaCyc_GBYD_213_MONOMER

3. N-acetyl-L-citrulline amidohydrolase, EC 3.5.1.16, 3.5.1.-
   H2O + N-acetyl-L-citrullinate <=> L-citrulline zwitterion + acetate  (intracellular)
   Genes: AZL_b03300 or AZL_c03170 or MetaCyc_GBYD_5966_MONOMER or MetaCyc_GBYD_5060_MONOMER or MetaCyc_GBYD_4438_MONOMER

4. N2-Acetyl-L-ornithine amidohydrolase, EC 3.5.1.14, 3.5.1.16
   H2O + N(2)-acetyl-L-ornithine zwitterion <=> L-ornithinium(1+) + acetate  (intracellular)
   Genes: AZL_b03300 or AZL_c03170 or AZL_025610 or MetaCyc_GBYD_5966_MONOMER or MetaCyc_GBYD_5060_MONOMER or MetaCyc_GBYD_4438_MONOMER

5. L-Arginine amidinohydrolase, EC 3.5.3.1
   H2O + L-argininium(1+) <=> L-ornithinium(1+) + urea  (intracellular)
   Genes: AZL_b04890 or MetaCyc_GBYD_4597_MONOMER

6. N2-Acetyl-L-ornithine:L-glutamate N-acetyltransferase, EC 2.3.1.35
   L-ornithinium(1+) + N-acetyl-L-glutamate(2-) <=> N(2)-acetyl-L-ornithine zwitterion + L-glutamate  (intracellular)
   Genes: AZL_025610 or AZL_b03300 or AZL_c03170 or MetaCyc_GBYD_2607_MONOMER

7. N2-Acetyl-L-ornithine:2-oxoglutarate aminotransferase, EC 2.6.1.11
   2-oxoglutarate + N(2)-acetyl-L-ornithine zwitterion <=> 2-acetamido-5-oxopentanoate + L-glutamate  (intracellular)
   Genes: AZL_004180 or MetaCyc_GBYD_423_MONOMER

8. N-acetyl-L-glutamate-5-semialdehyde:NADP+ 5-oxidoreductase (phosphrylating), EC 1.2.1.38
   H(+) + N-acetyl-L-gamma-glutamyl phosphate(3-) + NADPH <=> 2-acetamido-5-oxopentanoate + NADP(+) + phosphate  (intracellular)
   Genes: AZL_a00330 or MetaCyc_GBYD_4880_MONOMER or MetaCyc_GBYD_2983_MONOMER

9. (S)-1-pyrroline-5-carboxylate:NADP+ oxidoreductase, EC 1.5.1.12
   2 H2O + (S)-1-pyrroline-5-carboxylate + NADP(+) <=> H(+) + NADPH + L-glutamate  (intracellular)
   Genes: AZL_e01380 or MetaCyc_GBYD_5951_MONOMER

10. L-glutamate:NAD+ oxidoreductase (deaminating), EC 1.4.1.2, 1.4.1.3, 1.4.1.4
   H2O + NAD(+) + L-glutamate <=> H(+) + NADH(2-) + NH4(+) + 2-oxoglutarate  (intracellular)
   Genes: AZL_a11280 or AZL_000990 or AZL_001000 or AZL_001910 or AZL_d01300 or MetaCyc_GBYD_4103_MONOMER

11. L-erythro-4-hydroxyglutamate:2-oxoglutarate aminotransferase, EC 2.6.1.1, 2.6.1.23
   2-oxoglutarate + 4-hydroxy-L-glutamate(1-) <=> L-glutamate + D-4-hydroxy-2-oxoglutarate  (intracellular)
   Genes: AZL_001910 or AZL_a08320

12. D-Aspartate:2-oxoglutarate aminotransferase, EC 2.6.1.21
   4-hydroxy-L-glutamate(1-) + oxaloacetate <=> D-4-hydroxy-2-oxoglutarate + D-aspartate(1-)  (intracellular)
   Genes: AZL_a08320 or AZL_001910

13. D-4-Hydroxy-2-oxoglutarate glyoxylate-lyase, EC 4.1.1.3, 4.1.2.14, 4.1.3.16
   pyruvate + glyoxylate <=> D-4-hydroxy-2-oxoglutarate  (intracellular)
   Genes: AZL_e04020

14. L-Glutamate:ammonia ligase (ADP-forming), EC 6.3.1.2
   H(+) + L-glutamine zwitterion + ADP + phosphate <=> NH4(+) + ATP + L-glutamate  (intracellular)
   Genes: AZL_019220 or AZL_a09540 or AZL_c00640 or MetaCyc_GBYD_4807_MONOMER or MetaCyc_GBYD_3924_MONOMER or MetaCyc_GBYD_1952_MONOMER

15. (S)-1-pyrroline-5-carboxylate:NAD+ oxidoreductase, EC 1.5.1.-, 1.5.1.12
   2 H2O + (S)-1-pyrroline-5-carboxylate + NAD(+) <=> H(+) + NADH(2-) + L-glutamate  (intracellular)
   Genes: AZL_e01380

16. acetyl-CoA:L-glutamate N-acetyltransferase, EC 2.1.4.1, 2.3.1.1
   H(+) + CoA + N-acetyl-L-glutamate(2-) <=> acetyl-CoA(4-) + L-glutamate  (intracellular)
   Genes: AZL_025610 or MetaCyc_GBYD_2607_MONOMER

17. acetyl-CoA:putrescine N-acetyltransferase, EC 2.3.1.57
   H(+) + N-acetylputrescinium + CoA <=> putrescine + acetyl-CoA(4-)  (intracellular)
   Genes: MetaCyc_GBYD_1779_MONOMER

18. Agmatine amidinohydrolase, EC 3.5.3.11
   H2O + agmatinium(2+) <=> urea + putrescine  (intracellular)
   Genes: AZL_b03770 or AZL_b03840 or MetaCyc_GBYD_4463_MONOMER or MetaCyc_GBYD_4485_MONOMER or MetaCyc_GBYD_4492_MONOMER

19. N-Carbamoylputrescine amidohydrolase, EC 3.5.1.53
   2 H(+) + N-carbamoylputrescinium(1+) + H2O <=> putrescine + CO(2) + NH4(+)  (intracellular)
   Genes: AZL_013290 or MetaCyc_GBYD_1350_MONOMER

20. Urea amidohydrolase, EC 3.5.1.5
   2 H(+) + urea + H2O <=> CO(2) + 2 NH4(+)  (intracellular)
   Genes: AZL_021860 or AZL_021870 or AZL_021880 or MetaCyc_GBYD_2222_MONOMER or MetaCyc_GBYD_2223_MONOMER or MetaCyc_GBYD_2224_MONOMER

21. L-ornithine carboxy-lyase (putrescine-forming), EC 4.1.1.17
   H(+) + L-ornithinium(1+) <=> putrescine + CO(2)  (intracellular)
   Genes: AZL_006200 or AZL_014440 or AZL_e00690 or MetaCyc_GBYD_5882_MONOMER or MetaCyc_GBYD_635_MONOMER or MetaCyc_GBYD_1469_MONOMER

22. urea-1-carboxylate amidohydrolase, EC 3.5.1.54
   3 H(+) + urea-1-carboxylate + H2O <=> 2 CO(2) + 2 NH4(+)  (intracellular)
   Genes: AZL_a09070 or AZL_b03880 or MetaCyc_GBYD_3194_MONOMER

23. N-Carbamoylsarcosine amidohydrolase, EC 3.5.1.59
   2 H(+) + N-carbamoylsarcosinate + H2O <=> CO(2) + NH4(+) + sarcosine  (intracellular)

24. L-arginine carboxy-lyase (agmatine-forming), EC 4.1.1.19
   H(+) + L-argininium(1+) <=> CO(2) + agmatinium(2+)  (intracellular)
   Genes: MetaCyc_GBYD_5882_MONOMER

25. Agmatine iminohydrolase, EC 3.5.3.12
   H2O + agmatinium(2+) <=> N-carbamoylputrescinium(1+) + NH4(+)  (intracellular)
   Genes: AZL_c00730 or MetaCyc_GBYD_4816_MONOMER

26. 4-Guanidinobutanamide amidohydrolase, EC 3.5.1.4
   H2O + 4-guanidiniumylbutanamide(1+) <=> 4-guanidinobutanoic acid zwitterion + NH4(+)  (intracellular)
   Genes: AZL_027310 or AZL_b03580 or AZL_b04220 or MetaCyc_GBYD_4530_MONOMER or MetaCyc_GBYD_4466_MONOMER or MetaCyc_GBYD_2781_MONOMER

27. R07415, EC 1.4.3.-
   gamma-L-glutamylputrescinium(1+) + H2O + dioxygen <=> gamma-glutamyl-gamma-aminobutyraldehyde + NH4(+) + hydrogen peroxide  (intracellular)
   Genes: AZL_c00630 or MetaCyc_GBYD_4806_MONOMER

28. N-Acetylputrescine:oxygen oxidoreductase(deaminating)(flavin-containing), EC 1.4.3.4
   H(+) + NH4(+) + 4-acetamidobutanal + hydrogen peroxide <=> H(+) + N-acetylputrescinium + H2O + dioxygen  (intracellular)
   Genes: AZL_b03560 or MetaCyc_GBYD_4464_MONOMER

29. N-Acetylputrescine acetylhydrolase, EC 3.5.1.62
   putrescine + acetate <=> N-acetylputrescinium + H2O  (intracellular)
   Genes: MetaCyc_GBYD_4430_MONOMER or MetaCyc_GBYD_1348_MONOMER

30. L-ornithine ammonia-lyase (cyclizing; L-proline-forming), EC 4.3.1.12
   L-ornithinium(1+) <=> L-proline + NH4(+)  (intracellular)
   Genes: AZL_001970 or AZL_a01030 or AZL_a08790 or AZL_b04900 or AZL_d02350 or MetaCyc_GBYD_3054_MONOMER or MetaCyc_GBYD_5517_MONOMER or MetaCyc_GBYD_4598_MONOMER or MetaCyc_GBYD_3849_MONOMER or MetaCyc_GBYD_199_MONOMER

31. Creatinine iminohydrolase, EC 3.5.4.1, 3.5.4.21
   H(+) + creatinine + H2O <=> NH4(+) + N-methylhydantoin  (intracellular)
   Genes: AZL_a03930 or MetaCyc_GBYD_3348_MONOMER

32. N-Methylimidazolidine-2,4-dione amidohydrolase (ATP-hydrolysing), EC 3.5.2.14
   2 H(+) + N-carbamoylsarcosinate + ADP + phosphate <=> N-methylhydantoin + 2 H2O + ATP  (intracellular)
   Genes: AZL_c03120 or AZL_c03130 or MetaCyc_GBYD_5055_MONOMER or MetaCyc_GBYD_5056_MONOMER

33. L-Glutamine amidohydrolase, EC 1.4.1.13, 1.4.7.1, 3.5.1.2, 3.5.1.38, 4.3.3.6, 6.3.5.4, 6.3.5.5
   H2O + L-glutamine zwitterion <=> NH4(+) + L-glutamate  (intracellular)
   Genes: AZL_019220 or AZL_a09540 or AZL_c00640 or MetaCyc_GBYD_3923_MONOMER or MetaCyc_GBYD_5412_MONOMER or MetaCyc_GBYD_3661_MONOMER or MetaCyc_GBYD_100_MONOMER or MetaCyc_GBYD_101_MONOMER or MetaCyc_GBYD_265_MONOMER or MetaCyc_GBYD_1072_MONOMER

34. L-Glutamate 5-semialdehyde:NAD+ oxidoreductase, EC 1.5.1.12
   H2O + L-glutamic 5-semialdehyde zwitterion + NAD(+) <=> 2 H(+) + NADH(2-) + L-glutamate  (intracellular)
   Genes: AZL_e01380

35. ATP:L-glutamate 5-phosphotransferase, EC 2.7.2.11
   ATP + L-glutamate <=> L-gamma-glutamyl phosphate(2-) + ADP  (intracellular)
   Genes: AZL_023290 or MetaCyc_GBYD_4932_MONOMER or MetaCyc_GBYD_2371_MONOMER

36. L-glutamate-5-semialdehyde:NADP+ 5-oxidoreductase (phosphorylating), EC 1.2.1.41
   H(+) + L-gamma-glutamyl phosphate(2-) + NADPH <=> L-glutamic 5-semialdehyde zwitterion + NADP(+) + phosphate  (intracellular)
   Genes: AZL_023380 or MetaCyc_GBYD_2380_MONOMER

37. R03314
   H(+) + H2O + (S)-1-pyrroline-5-carboxylate <=> L-glutamic 5-semialdehyde zwitterion  (intracellular)

38. L-Proline:NADP+ 5-oxidoreductase, EC 1.5.1.2
   2 H(+) + (S)-1-pyrroline-5-carboxylate + NADPH <=> L-proline + NADP(+)  (intracellular)
   Genes: AZL_017290 or AZL_e01380 or MetaCyc_GBYD_1755_MONOMER

39. trans-4-Hydroxy-L-proline:NADP+ 5-oxidoreductase, EC 1.5.1.12, 1.5.1.2
   H(+) + H(+) + NADPH + 1-pyrroline-3-hydroxy-5-carboxylate <=> NADP(+) + trans-4-hydroxy-L-proline zwitterion  (intracellular)
   Genes: AZL_017290

40. trans-4-Hydroxy-L-proline:NAD+ 5-oxidoreductase, EC 1.5.1.12, 1.5.1.2
   H(+) + H(+) + NADH(2-) + 1-pyrroline-3-hydroxy-5-carboxylate <=> NAD(+) + trans-4-hydroxy-L-proline zwitterion  (intracellular)
   Genes: AZL_017290

41. trans-4-Hydroxy-L-proline:(acceptor) oxidoreductase, EC 1.5.-.-, 1.5.1.12, 1.5.99.8
   H(+) + FADH2 + 1-pyrroline-3-hydroxy-5-carboxylate <=> trans-4-hydroxy-L-proline zwitterion + FAD  (intracellular)
   Genes: AZL_017290

42. L-Proline:NAD+ 5-oxidoreductase, EC 1.5.1.2, 1.5.99.8
   H(+) + H(+) + NADH(2-) + (S)-1-pyrroline-5-carboxylate <=> L-proline + NAD(+)  (intracellular)
   Genes: AZL_017290 or AZL_e01380

43. L-1-Pyrroline-3-hydroxy-5-carboxylate:NAD+ oxidoreductase, EC 1.5.1.-, 1.5.1.12
   2 H2O + NAD(+) + 1-pyrroline-3-hydroxy-5-carboxylate <=> H(+) + NADH(2-) + 4-hydroxy-L-glutamate(1-)  (intracellular)
   Genes: AZL_e01380 or MetaCyc_GBYD_5951_MONOMER

44. L-1-Pyrroline-3-hydroxy-5-carboxylate:NADP+ oxidoreductase, EC 1.5.1.12
   2 H2O + NADP(+) + 1-pyrroline-3-hydroxy-5-carboxylate <=> H(+) + 4-hydroxy-L-glutamate(1-) + NADPH  (intracellular)
   Genes: AZL_e01380

45. L-erythro-4-Hydroxyglutamate:NAD+ oxidoreductase, EC 1.5.1.12, 1.5.99.8
   H2O + L-4-hydroxyglutamate semialdehyde + NAD(+) <=> 2 H(+) + NADH(2-) + 4-hydroxy-L-glutamate(1-)  (intracellular)
   Genes: AZL_e01380

46. 4-aminobutanal:NAD+ 1-oxidoreductase, EC 1.2.1.-, 1.2.1.19, 1.2.1.3
   H2O + 4-ammoniobutanal + NAD(+) <=> 2 H(+) + NADH(2-) + 4-aminobutanoate  (intracellular)
   Genes: AZL_b03600 or AZL_c00820 or AZL_c03200 or AZL_d02870 or AZL_d03890 or AZL_e04130

47. 4-Aminobutyraldehyde:NAD+ oxidoreductase, EC 1.2.1.3
   H2O + 4-ammoniobutanal + NADP(+) <=> 2 H(+) + 4-aminobutanoate + NADPH  (intracellular)
   Genes: AZL_b03600 or AZL_c00820 or AZL_c03200 or AZL_d02870 or AZL_d03890 or AZL_e04130

48. N4-Acetylaminobutanal:NAD+ oxidoreductase, EC 1.2.1.3
   2 H(+) + NADH(2-) + 4-acetamidobutanoate <=> 4-acetamidobutanal + H2O + NAD(+)  (intracellular)
   Genes: AZL_b03600 or AZL_c00820 or AZL_c03200 or AZL_d02870 or AZL_d03890 or AZL_e04130 or MetaCyc_GBYD_5439_MONOMER or MetaCyc_GBYD_4477_MONOMER or MetaCyc_GBYD_4084_MONOMER or MetaCyc_GBYD_6232_MONOMER or MetaCyc_GBYD_5571_MONOMER or MetaCyc_GBYD_5674_MONOMER or MetaCyc_GBYD_4825_MONOMER or MetaCyc_GBYD_4851_MONOMER or MetaCyc_GBYD_5063_MONOMER or MetaCyc_GBYD_4468_MONOMER or MetaCyc_GBYD_4732_MONOMER

49. N-succinyl-L-glutamate 5-semialdehyde:NAD+ oxidoreductase, EC 1.2.1.71
   2 H(+) + NADH(2-) + N-(3-carboxylatopropanoyl)-L-glutamate(3-) <=> N-succinyl-L-glutamic 5-semialdehyde(2-) + H2O + NAD(+)  (intracellular)
   Genes: MetaCyc_GBYD_5439_MONOMER or MetaCyc_GBYD_4477_MONOMER or MetaCyc_GBYD_4084_MONOMER

50. N2-succinyl-L-ornithine:2-oxoglutarate 5-aminotransferase, EC 2.6.1.81
   N(2)-succinyl-L-ornithinate(1-) + 2-oxoglutarate <=> N-succinyl-L-glutamic 5-semialdehyde(2-) + L-glutamate  (intracellular)
   Genes: MetaCyc_GBYD_423_MONOMER

51. L-Glutamate:NADP+ oxidoreductase (deaminating), EC 1.4.1.13, 1.4.1.2, 1.4.1.3, 1.4.1.4
   H2O + NADP(+) + L-glutamate <=> H(+) + NH4(+) + 2-oxoglutarate + NADPH  (intracellular)
   Genes: AZL_000990 or AZL_001000 or AZL_001910 or AZL_a11280 or AZL_d01300 or MetaCyc_GBYD_4103_MONOMER or MetaCyc_GBYD_3923_MONOMER or MetaCyc_GBYD_5412_MONOMER or MetaCyc_GBYD_100_MONOMER or MetaCyc_GBYD_101_MONOMER

52. N2-succinyl-L-arginine iminohydrolase (decarboxylating), EC 2.6.1.69, 3.5.3.23
   2 H(+) + N(2)-(3-carboxylatopropionyl)-L-arginine(1-) + 2 H2O <=> N(2)-succinyl-L-ornithinate(1-) + CO(2) + 2 NH4(+)  (intracellular)

53. ATP:carbamate phosphotransferase, EC 2.7.2.2
   2 H(+) + carbamoyl phosphate(2-) + ADP <=> CO(2) + NH4(+) + ATP  (intracellular)

54. N-succinyl-L-glutamate amidohydrolase, EC 3.5.1.96
   succinate(2-) + L-glutamate <=> N-(3-carboxylatopropanoyl)-L-glutamate(3-) + H2O  (intracellular)

55. L-proline:(acceptor) oxidoreductase, EC 1.5.99.8
   H(+) + AH2 + (S)-1-pyrroline-5-carboxylate <=> L-proline + an oxidized electron acceptor  (intracellular)
   Genes: AZL_e01380 or AZL_017290

56. R00135, EC 3.4.11.5
   H2O + a peptide <=> L-proline + a peptide  (intracellular)
   Genes: AZL_026740

57. Creatine amidinohydrolase, EC 3.5.3.3
   H2O + creatine zwitterion <=> urea + sarcosine  (intracellular)

58. Urea:carbon-dioxide ligase (ADP-forming), EC 6.3.4.6
   H(+) + urea-1-carboxylate + ADP + phosphate <=> urea + ATP + bicarbonate  (intracellular)
   Genes: AZL_b03890

59. Carbamoyl-phosphate:L-ornithine carbamoyltransferase, EC 2.1.3.3
   H(+) + L-citrulline zwitterion + phosphate <=> L-ornithinium(1+) + carbamoyl phosphate(2-)  (intracellular)
   Genes: MetaCyc_GBYD_422_MONOMER

60. ATP:N-acetyl-L-glutamate 5-phosphotransferase, EC 2.7.2.8
   ATP + N-acetyl-L-glutamate(2-) <=> N-acetyl-L-gamma-glutamyl phosphate(3-) + ADP  (intracellular)
   Genes: AZL_005260 or AZL_c01370 or MetaCyc_GBYD_537_MONOMER

61. Creatinine amidohydrolase, EC 3.5.2.10
   creatinine + H2O <=> creatine zwitterion  (intracellular)
   Genes: AZL_028230 or MetaCyc_GBYD_2879_MONOMER

62. S-adenosylmethioninamine:spermidine 3-aminopropyltransferase, EC 2.5.1.16, 2.5.1.22
   H(+) + 5'-S-methyl-5'-thioadenosine + spermine(4+) <=> spermidine(3+) + S-adenosylmethioninaminium  (intracellular)